RNA biosynthesis > RNA polymerase II-dependent transcription > transcription initiation > TFIIh basal transcription factor complex > core module > component TFB2
Chlamydomonas reinhardtii, MapMan bin assignment (PLAZA 5.0)

Identifier: 15.3.3.5.1.5
Parent bin: RNA biosynthesis > RNA polymerase II-dependent transcription > transcription initiation > TFIIh basal transcription factor complex > core module

Genes assigned to this bin (1):
- CHLRE_09g403300v5 (uncharacterized protein)
